cGMP-PKG signaling pathway - Ovis canadensis (bighorn sheep)
KEGG pathway ocan04022
Organism: Ovis canadensis (bighorn sheep) (Eukaryotes > Animals > Mammals > Artiodactyla)
Genes are placed on KEGG's reference pathway by orthology. The organism may not use every step.
Only part of this genome's gene assignments is listed here.
Class: Environmental Information Processing > Signal transduction

## Interactions and regulation (reference wiring, genes placed by orthology)
Key: -> activation, -| inhibition, => induced expression, =| repressed expression, --- binding, -+- dissociation, ..> indirect effect, -/- lost interaction, ... state change.
AGTR1 group (AGTR1, EDNRA, ADRA1B, ADRA1D, ADRA2A, ADRA2B, ADRA2C) -> GNAQ/GNA11; GNA13
AGTR1 group -> TRPC6 (indirect effect)
GNAQ/GNA11 -> PLCB1 group (PLCB1, PLCB4, PLCB3, PLCB2)
PLCB1 group -> D-myo-Inositol 1,4,5-trisphosphate
D-myo-Inositol 1,4,5-trisphosphate -> ITPR1/ITPR2
GNA13 -> RHOA (indirect effect)
RHOA -> ROCK1/ROCK2
ROCK1/ROCK2 -| PPP1CC group (PPP1CC, PPP1CA, PPP1CB, PPP1R12A) (phosphorylation)
PPP3CB group (PPP3CB, PPP3CC, PPP3CA, PPP3R2, PPP3R1) -> NFATC1/NFATC3/NFATC4 (dephosphorylation)
NFATC1/NFATC3/NFATC4 --- MEF2A/MEF2B/MEF2C; GATA4
NFATC1/NFATC3/NFATC4 => 138443419 [MYH6_7]; TRPC6
Calcium cation -> CALML6 group (CALML6, CALM3, CALM2, CALML4, CALM1, 138417866 [CALM], 138930981 [CALM])
CALML6 group -> MYLK2 group (MYLK2, MYLK3, MYLK, MYLK4)
ADCY1 group (ADCY1, ADCY2, ADCY3, ADCY4, ADCY5, ADCY6, ADCY7, ADCY8, ADCY9) -> 3',5'-Cyclic AMP
Hydrogen peroxide -> PRKCE (indirect effect)
PRKCE -| VDAC1 group (VDAC1, VDAC2, VDAC3, SLC25A31, SLC25A4, SLC25A5, 138431370 [SLC25A4S], 138930900 [SLC25A4S])
Nitric oxide -> GUCY1A2 group (GUCY1A2, GUCY1A1, GUCY1B1, 138446500 [GUCY1B])
GUCY1A2 group -> 3',5'-Cyclic GMP
3',5'-Cyclic GMP -> PRKG1/PRKG2; CNGA1; PDE2A
PRKG1/PRKG2 -> ATP1B1 group (ATP1B1, ATP1B3, ATP1B2, ATP1B4, 138422136 [ATP1B], 138446292 [ATP1B]); ATP2B4 group (ATP2B4, ATP2B2, ATP2B1, ATP2B3, 138415974 [ATP2B])
PRKG1/PRKG2 -> PRKCE (indirect effect)
PRKG1/PRKG2 -> KCNMA1; RGS2; PLN; CREB1 group (CREB1, ATF4, CREB3L4, CREB3L1, CREB3, CREB3L2, CREB3L3, CREB5, ATF6B, 138445340 [ATF4]); BAD; VASP; RAF1; PPP1CC group (phosphorylation)
PRKG1/PRKG2 -| TRPC6; CACNA1C/CACNA1D/CACNA1S; PLCB1 group (phosphorylation)
RGS2 -| GNAQ/GNA11 (indirect effect)
KCNMA1 -| CACNA1C/CACNA1D/CACNA1S
PLN --- ATP2A3/ATP2A2/ATP2A1
PRKCE -> KCNJ8
RAF1 -> MAP2K1/MAP2K2 (phosphorylation)
MAP2K1/MAP2K2 -> MAPK1/MAPK3 (phosphorylation)
Adenosine -> ADORA1
ADORA1 -> GNAI2/GNAI3/GNAI1
GNAI2/GNAI3/GNAI1 -> PIK3CG/PIK3R6/PIK3R5
PIK3CG/PIK3R6/PIK3R5 -> AKT3/AKT2/AKT1
AKT3/AKT2/AKT1 -> NOS3 (phosphorylation)
NOS3 -> Nitric oxide
BDKRB2 -> GNAI2/GNAI3/GNAI1
OPRD1 -> GNAI2/GNAI3/GNAI1
IRS1/IRS4/138429014 [IRS3] -> PIK3CG/PIK3R6/PIK3R5
ADRB1 -> GNAI2/GNAI3/GNAI1
GNAI2/GNAI3/GNAI1 -> NOS3

## Genes
MYLK2 (138417630): myosin-light-chain kinase [K00907; EC 2.7.11.18]
MYLK3 (138418417): myosin-light-chain kinase [K00907; EC 2.7.11.18]
MYLK (138421269): myosin-light-chain kinase [K00907; EC 2.7.11.18]
MYLK4 (138425740): myosin-light-chain kinase [K00907; EC 2.7.11.18]
ATP1B1 (138416446): sodium/potassium-transporting ATPase subunit beta [K01540]
138422136: sodium/potassium-transporting ATPase subunit beta [K01540]
ATP1B3 (138425736): sodium/potassium-transporting ATPase subunit beta [K01540]
138446292: sodium/potassium-transporting ATPase subunit beta [K01540]
ATP1B2 (138447470): sodium/potassium-transporting ATPase subunit beta [K01540]
ATP1B4 (138931162): sodium/potassium-transporting ATPase subunit beta [K01540]
BAD (138426998): Bcl-2-antagonist of cell death [K02158]
CALML6 (138415838): calmodulin [K02183]
138417866: calmodulin [K02183]
CALM3 (138418203): calmodulin [K02183]
CALM2 (138436962): calmodulin [K02183]
CALML4 (138443328): calmodulin [K02183]
CALM1 (138443945): calmodulin [K02183]
138930981: calmodulin [K02183]
BDKRB2 (138423477): bradykinin receptor B2 [K03916]
ADRA1B (138441478): adrenergic receptor alpha-1B [K04136]
ADRA1D (138417012): adrenergic receptor alpha-1D [K04137]
ADRA2A (138427914): adrenergic receptor alpha-2A [K04138]
ADRA2B (138437162): adrenergic receptor alpha-2B [K04139]
ADRA2C (138442215): adrenergic receptor alpha-2C [K04140]
ADRB1 (138427755): adrenergic receptor beta-1 [K04141]
AGTR1 (138425305): angiotensin II receptor type 1 [K04166]
EDNRA (138422180): endothelin receptor type A [K04197]
OPRD1 (138434751): delta-type opioid receptor [K04213]
ADORA1 (138416302): adenosine receptor A1 [K04265]
PPP3CB (138430154): serine/threonine-protein phosphatase 2B catalytic subunit [K04348; EC 3.1.3.16]
PPP3CC (138433400): serine/threonine-protein phosphatase 2B catalytic subunit [K04348; EC 3.1.3.16]
PPP3CA (138442368): serine/threonine-protein phosphatase 2B catalytic subunit [K04348; EC 3.1.3.16]
RAF1 (138424298): RAF proto-oncogene serine/threonine-protein kinase [K04366; EC 2.7.11.1]
MAP2K1 (138444295): mitogen-activated protein kinase kinase 1 [K04368; EC 2.7.12.2]
MAP2K2 (138440265): mitogen-activated protein kinase kinase 2 [K04369; EC 2.7.12.2]
MAPK1 (138422868): mitogen-activated protein kinase 1/3 [K04371; EC 2.7.11.24]
MAPK3 (138428981): mitogen-activated protein kinase 1/3 [K04371; EC 2.7.11.24]
ATF4 (138437921): cyclic AMP-dependent transcription factor ATF-4 [K04374]
138445340: cyclic AMP-dependent transcription factor ATF-4 [K04374]
NFATC1 (138428491): nuclear factor of activated T-cells, cytoplasmic 1 [K04446]
MEF2C (138440497): MADS-box transcription enhancer factor 2C [K04454]
AKT3 (138416431): RAC serine/threonine-protein kinase [K04456; EC 2.7.11.1]
AKT2 (138418135): RAC serine/threonine-protein kinase [K04456; EC 2.7.11.1]
AKT1 (138423522): RAC serine/threonine-protein kinase [K04456; EC 2.7.11.1]
RHOA (138424876): Ras homolog gene family, member A [K04513]
ROCK1 (138428290): Rho-associated protein kinase 1 [K04514; EC 2.7.11.39]
INS (138426841): insulin [K04526]
GNAI2 (138424379): guanine nucleotide-binding protein G(i) subunit alpha [K04630]
GNAI3 (138432154): guanine nucleotide-binding protein G(i) subunit alpha [K04630]
GNAI1 (138439242): guanine nucleotide-binding protein G(i) subunit alpha [K04630]
GNAQ (138433510): guanine nucleotide-binding protein G(q) subunit alpha [K04634]
GNA11 (138441068): guanine nucleotide-binding protein subunit alpha-11 [K04635]
GNA13 (138414595): guanine nucleotide-binding protein subunit alpha-13 [K04639]
CACNA1C (138437899): voltage-dependent calcium channel L type alpha-1C [K04850]
CACNA1D (138424507): voltage-dependent calcium channel L type alpha-1D [K04851]
CACNA1S (138416233): voltage-dependent calcium channel L type alpha-1S [K04857]
KCNMA1 (138430193): potassium large conductance calcium-activated channel subfamily M alpha member 1 [K04936]
CNGA1 (138442134): cyclic nucleotide gated channel alpha 1 [K04948]
ITPR1 (138424611): inositol 1,4,5-triphosphate receptor type 1 [K04958]
ITPR2 (138437716): inositol 1,4,5-triphosphate receptor type 2 [K04959]
TRPC6 (138421076): transient receptor potential cation channel subfamily C member 6 [K04969]
KCNJ8 (138437736): potassium inwardly-rectifying channel subfamily J member 8 [K05001]
138415974: P-type Ca2+ transporter type 2B [K05850; EC 7.2.2.10]
ATP2B4 (138416306): P-type Ca2+ transporter type 2B [K05850; EC 7.2.2.10]
ATP2B2 (138424282): P-type Ca2+ transporter type 2B [K05850; EC 7.2.2.10]
ATP2B1 (138437244): P-type Ca2+ transporter type 2B [K05850; EC 7.2.2.10]
ATP2B3 (138930377): P-type Ca2+ transporter type 2B [K05850; EC 7.2.2.10]
PLN (138445265): phospholamban [K05852]
ATP2A3 (138414916): P-type Ca2+ transporter type 2A [K05853; EC 7.2.2.10]
ATP2A2 (138422641): P-type Ca2+ transporter type 2A [K05853; EC 7.2.2.10]
ATP2A1 (138428919): P-type Ca2+ transporter type 2A [K05853; EC 7.2.2.10]
PLCB1 (138416905): phosphatidylinositol phospholipase C, beta [K05858; EC 3.1.4.11]
PLCB4 (138416907): phosphatidylinositol phospholipase C, beta [K05858; EC 3.1.4.11]
PLCB3 (138426985): phosphatidylinositol phospholipase C, beta [K05858; EC 3.1.4.11]
PLCB2 (138443504): phosphatidylinositol phospholipase C, beta [K05858; EC 3.1.4.11]
VDAC1 (138441289): voltage-dependent anion channel protein 1 [K05862]
SLC25A31 (138422418): solute carrier family 25 (mitochondrial adenine nucleotide translocator), member 4/5/6/31 [K05863]
SLC25A4 (138431080): solute carrier family 25 (mitochondrial adenine nucleotide translocator), member 4/5/6/31 [K05863]
138431370: solute carrier family 25 (mitochondrial adenine nucleotide translocator), member 4/5/6/31 [K05863]
SLC25A5 (138930511): solute carrier family 25 (mitochondrial adenine nucleotide translocator), member 4/5/6/31 [K05863]
138930900: solute carrier family 25 (mitochondrial adenine nucleotide translocator), member 4/5/6/31 [K05863]
CREB1 (138434151): cyclic AMP-responsive element-binding protein 1 [K05870]
PPP3R2 (138434517): serine/threonine-protein phosphatase 2B regulatory subunit [K06268]
PPP3R1 (138436801): serine/threonine-protein phosphatase 2B regulatory subunit [K06268]
PPP1CC (138422653): serine/threonine-protein phosphatase PP1 catalytic subunit [K06269; EC 3.1.3.16]
PPP1CA (138426817): serine/threonine-protein phosphatase PP1 catalytic subunit [K06269; EC 3.1.3.16]
PPP1CB (138436762): serine/threonine-protein phosphatase PP1 catalytic subunit [K06269; EC 3.1.3.16]
PPP1R12A (138437219): protein phosphatase 1 regulatory subunit 12A [K06270]
VASP (138418172): vasodilator-stimulated phosphoprotein [K06274]
PRKG1 (138427831): cGMP-dependent protein kinase 1 [K07376; EC 2.7.11.12]
ADCY1 (138438866): adenylate cyclase 1 [K08041; EC 4.6.1.1]
ADCY2 (138421786): adenylate cyclase 2 [K08042; EC 4.6.1.1]
ADCY3 (138436714): adenylate cyclase 3 [K08043; EC 4.6.1.1]
ADCY4 (138443374): adenylate cyclase 4 [K08044; EC 4.6.1.1]
ADCY5 (138421320): adenylate cyclase 5 [K08045; EC 4.6.1.1]
ADCY6 (138435803): adenylate cyclase 6 [K08046; EC 4.6.1.1]
ADCY7 (138418442): adenylate cyclase 7 [K08047; EC 4.6.1.1]
ADCY8 (138446174): adenylate cyclase 8 [K08048; EC 4.6.1.1]
ADCY9 (138429305): adenylate cyclase 9 [K08049; EC 4.6.1.1]
CREB5 (138438823): cyclic AMP-responsive element-binding protein 5 [K09047]
CREB3L4 (138415003): cyclic AMP-responsive element-binding protein 3 [K09048]
CREB3L1 (138420682): cyclic AMP-responsive element-binding protein 3 [K09048]
CREB3 (138433482): cyclic AMP-responsive element-binding protein 3 [K09048]
CREB3L2 (138439539): cyclic AMP-responsive element-binding protein 3 [K09048]
CREB3L3 (138440262): cyclic AMP-responsive element-binding protein 3 [K09048]
ATF6B (138425510): cyclic AMP-dependent transcription factor ATF-6 beta [K09049]
GATA4 (138433685): GATA-binding protein 4 [K09183]
MEF2A (138423340): MADS-box transcription enhancer factor 2A [K09260]
MEF2B (138440083): MADS-box transcription enhancer factor 2B [K09261]
GUCY1A2 (138421111): guanylate cyclase soluble subunit alpha [K12318; EC 4.6.1.2]
GUCY1A1 (138422429): guanylate cyclase soluble subunit alpha [K12318; EC 4.6.1.2]
GUCY1B1 (138422428): guanylate cyclase soluble subunit beta [K12319; EC 4.6.1.2]
138446500: guanylate cyclase soluble subunit beta [K12319; EC 4.6.1.2]
NPPC (138432947): natriuretic peptide C [K12336]
NOS3 (138438973): nitric-oxide synthase, endothelial [K13242; EC 1.14.13.39]
PDE5A (138442272): cGMP-specific 3',5'-cyclic phosphodiesterase [K13762; EC 3.1.4.35]
VDAC2 (138430187): voltage-dependent anion channel protein 2 [K15040]
VDAC3 (138430750): voltage-dependent anion channel protein 3 [K15041]
IRS1 (138434221): insulin receptor substrate 1 [K16172]
NFATC3 (138418629): nuclear factor of activated T-cells, cytoplasmic 3 [K17333]
NFATC4 (138443372): nuclear factor of activated T-cells, cytoplasmic 4 [K17334]
ROCK2 (138436673): Rho-associated protein kinase 2 [K17388; EC 2.7.11.39]
138429014: insulin receptor substrate 3 [K17445]
IRS4 (138930551): insulin receptor substrate 4 [K17446]
138443419: myosin-7 [K17751]
PRKCE (138436975): novel protein kinase C epsilon type [K18050; EC 2.7.11.13]
RGS2 (138415986): regulator of G-protein signaling 2 [K18154]
PDE2A (138420013): cGMP-dependent 3',5'-cyclic phosphodiesterase [K18283; EC 3.1.4.17]
PRKG2 (138442180): cGMP-dependent protein kinase 2 [K19477; EC 2.7.11.12]
PIK3CG (138439268): phosphatidylinositol-4,5-bisphosphate 3-kinase catalytic subunit gamma [K21289; EC 2.7.1.153]
PIK3R6 (138414972): phosphoinositide-3-kinase regulatory subunit 5/6 [K21290]
PIK3R5 (138447508): phosphoinositide-3-kinase regulatory subunit 5/6 [K21290]
